Biosynthesis of various siderophores - Aliivibrio wodanis
KEGG pathway awd00975
Organism: Aliivibrio wodanis (Prokaryotes > Bacteria > other Gammaproteobacteria > Aliivibrio)
Genes are placed on KEGG's reference pathway by orthology. The organism may not use every step.
Class: Metabolism > Biosynthesis of other secondary metabolites

Reactions
Links L-Aspartate 4-semialdehyde and L-2,4-Diaminobutanoate. L-Glutamate + L-Aspartate 4-semialdehyde <=> 2-Oxoglutarate + L-2,4-Diaminobutanoate (R06977, EC 2.6.1.76). Catalysed by diaminobutyrate-2-oxoglutarate transaminase: ectB (AWOD_II_1283), AWOD_I_1746.
N-Citryl-ethanolamine + L-Alanine + ATP <=> Alanyl-O-citryl-aminoehanol + Orthophosphate + ADP (R13583, EC 6.3.2.-). Catalysed by O-citryl-ethanolamine-alanine ligase: pvsA (AWOD_I_1559).

Other genes on the map
pvsE (AWOD_I_1563): vibrioferrin biosynthesis protein PvsE [K28705; EC 4.1.1.-]

Modules complete in this genome
Vibrioferrin biosynthesis, serine + citrate => vibrioferrin (M01059)
